Pathway: Other glycan degradation - Alicyclobacillus mengziensis
KEGG pathway afx00511
Organism: Alicyclobacillus mengziensis (Prokaryotes > Bacteria > Bacilli > Alicyclobacillus)
Projected from a reference pathway through KEGG orthologs, so not all of it need apply to this organism.
Class: Metabolism > Glycan biosynthesis and metabolism

Genes:
JZ786_23955: DUF4981 domain-containing protein [K01190; EC 3.2.1.23]
JZ786_12555: glycoside hydrolase family 2 protein [K01190; EC 3.2.1.23]
JZ786_00270: peptidoglycan-binding protein [K23989; EC 3.2.1.96]
JZ786_17560: glucosaminidase domain-containing protein [K23989; EC 3.2.1.96]
